Lipid IV(A) biosynthesis in Spiribacter salilacus

Class: Glycolipid biosynthesis. Proteins placed by automatic annotation (unreviewed entries).

Sub-pathway: lipid IV(A) from (3R)-3-hydroxytetradecanoyl-[acyl-carrier-protein] and UDP-N-acetyl-alpha-D-glucosamine
Step 1 of 6: acyl-[acyl-carrier-protein]--UDP-N-acetylglucosamine O-acyltransferase (EC 2.3.1.129). Genes: lpxA (GH984_00615, A0A6N7QL53)
  a (3R)-hydroxyacyl-[ACP] + UDP-N-acetyl-alpha-D-glucosamine = a UDP-3-O-[(3R)-3-hydroxyacyl]-N-acetyl-alpha-D-glucosamine + holo-[ACP] [RHEA:67812]
Step 2 of 6: UDP-3-O-acyl-N-acetylglucosamine deacetylase (EC 3.5.1.108). Genes: lpxC (GH984_08165, A0A6N7QTE4)
  a UDP-3-O-[(3R)-3-hydroxyacyl]-N-acetyl-alpha-D-glucosamine + H2O = a UDP-3-O-[(3R)-3-hydroxyacyl]-alpha-D-glucosamine + acetate [RHEA:67816]
Step 4 of 6: UDP-2,3-diacylglucosamine diphosphatase (EC 3.6.1.54). Genes: lpxH (GH984_08595, A0A6N7QTQ3)
  UDP-2-N,3-O-bis[(3R)-3-hydroxytetradecanoyl]-alpha-D-glucosamine + H2O = 2-N,3-O-bis[(3R)-3-hydroxytetradecanoyl]-alpha-D-glucosaminyl 1-phosphate + UMP + 2 H(+) [RHEA:25213]
Step 6 of 6: tetraacyldisaccharide 4'-kinase (EC 2.7.1.130). Genes: lpxK (GH984_00940, A0A6N7QPH5)
  a lipid A disaccharide + ATP = a lipid IVA + ADP + H(+) [RHEA:67840]
